D-alanine biosynthesis in Dulcicalothrix desertica PCC 7102

Class: Amino-acid biosynthesis. Proteins placed by automatic annotation (unreviewed entries).

Sub-pathway: D-alanine from L-alanine
Step 1 of 1: alanine racemase (EC 5.1.1.1). Genes: DSM106972_057970 (A0A3S1CJQ8)
  L-alanine = D-alanine [RHEA:20249]
